Target: Cracdl
Organism: Rattus norvegicus (translated from human by orthology)
Evidence: text mining, prediction, high-throughput screens or automatic expansion of pathway diagrams; not curated as such by hand
Identifier: A0A8I6AQQ3

Text-mined or predicted regulation:
- Transcription factors without a cited paper, each regulates transcription of Cracdl: A0A8I5ZMQ8, A6KC47, Egr1, Esr1, Ets1, Foxa1, Gata2, Gata3, Hnf4a, Mitf, Runx1, Tfap2c [PAZAR, DoRothEA confidence D]; Ascl1, Clock, Fos, Grhl2, Mafb, Mbd2, Nfkb1, Nfkb2, Nr3c1, Pdx1, Rfx1, Tp63, Znf750 [ReMap, DoRothEA confidence D]